AGORA2 Meiothermus silvanus DSM 9946: genome-scale metabolic model of Meiothermus silvanus DSM 9946 (version 2.01)
AGORA2 reconstructs the metabolism of human-associated microbes: drafts from KBase/ModelSEED refined with the DEMETER pipeline (Heinken et al. 2023, PMID 36658342).

The model has 1266 reactions, 1140 metabolites and 635 genes. Metabolites by compartment: cytoplasm 922, extracellular 109, periplasm 109.
Reactions are grouped by the subsystem they have in other AGORA2 strains.

Subsystems (reactions, genes):
- Transport, periplasmatic: 229, 0
- Fatty acid synthesis: 124, 25
- Exchange/demand reaction: 121, 100
- Glycerophospholipid metabolism: 93, 12
- Nucleotide interconversion: 54, 36
- Cell wall biosynthesis: 38, 17
- Valine, leucine, and isoleucine metabolism: 34, 27
- Glycolysis/gluconeogenesis: 27, 31
- Arginine and proline metabolism: 24, 22
- Folate metabolism: 23, 17
- Pyrimidine synthesis: 23, 15
- Citric acid cycle: 20, 14
- Pentose phosphate pathway: 20, 27
- Peptide metabolism: 18, 4
- Methionine and cysteine metabolism: 17, 15
- Glycine, serine, alanine, and threonine metabolism: 17, 20
- Terpenoid backbone biosynthesis: 17, 9
- Histidine metabolism: 16, 17
- Respiration: 15, 9
- Pyrimidine catabolism: 14, 7
- Tryptophan metabolism: 13, 14
- Aminosugar metabolism: 13, 15
- Ubiquinone and other terpenoid-quinone biosynthesis: 13, 0
- Purine catabolism: 12, 12
- Vitamin B12 metabolism: 12, 5
- Starch and sucrose metabolism: 12, 13
- Vitamin B2 metabolism: 12, 8
- Fructose and mannose metabolism: 12, 12
- Lysine metabolism: 11, 11
- Purine synthesis: 11, 12
- Phenylalanine metabolism: 11, 11
- NAD metabolism: 11, 12
- Tyrosine metabolism: 10, 10
- Pyruvate metabolism: 10, 18
- Heme synthesis: 10, 11
- Glutamate metabolism: 9, 11
- Fatty acid oxidation: 8, 6
- CoA synthesis: 8, 7
- Alanine and aspartate metabolism: 8, 9
- Drug metabolism: 8, 3
- Urea cycle: 7, 8
- Thiamine metabolism: 7, 8
- Glyoxylate and dicarboxylate metabolism: 7, 9
- Vitamin B6 metabolism: 6, 5
- Inositol phosphate metabolism: 6, 3
- Butanoate metabolism: 6, 12
- Galactose metabolism: 6, 7
- Propanoate metabolism: 5, 12
- Lipopolysaccharide biosynthesis: 5, 6
- Unassigned: 5, 5
- Glutathione metabolism: 4, 5
- Nucleotide salvage pathway: 4, 4
- Cholesterol metabolism: 4, 3
- Beta-alanine metabolism: 3, 2
- Sulfur metabolism: 3, 5
- Plant polysaccharide degradation: 3, 1
- Aminobenzoate degradation: 2, 3
- Biotin metabolism: 2, 4
- Transport, extracellular: 2, 1
- Benzoate degradation: 2, 2
- Nucleotide sugar metabolism: 2, 3
- tRNA Charging: 2, 2
- Tetrahydrobiopterin metabolism: 2, 2
- Pentose and glucuronate interconversions: 2, 2
- ROS detoxification: 2, 6
- Carbon fixation pathways in prokaryotes: 1, 4
- Heparan sulfate degradation: 1, 1
- Miscellaneous: 1, 1
- 2-Oxocarboxylic acid metabolism: 1, 1
- Squalene and cholesterol synthesis: 1, 1
- Others: 1, 1
- Oxidative phosphorylation: 1, 1
- Carbon fixation in photosynthetic organisms: 1, 2
- Reactions with no subsystem: 1, 0